1,6-anhydro-N-acetylmuramate degradation in Gulbenkiania mobilis

Class: Amino-sugar metabolism. Proteins placed by automatic annotation (unreviewed entries).

Member: anhydro-N-acetylmuramic acid kinase (EC 2.7.1.170). Genes: anmK (Ga0061063_2184, A0A0K6H1A1)
  1,6-anhydro-N-acetyl-beta-muramate + ATP + H2O = N-acetyl-D-muramate 6-phosphate + ADP + H(+) [RHEA:24952]
